Glycerophospholipid metabolism in Roseococcus suduntuyensis

Class: Membrane lipid metabolism. Proteins placed by automatic annotation (unreviewed entries).

Member: glycerol-3-phosphate dehydrogenase [NAD(P)(+)] (EC 1.1.1.94); glycerol-3-phosphate dehydrogenase (NAD(+)) (EC 1.1.1.8). Genes: gpsA (GGQ83_003961, A0A840AK32)
  sn-glycerol 3-phosphate + NAD(+) = dihydroxyacetone phosphate + NADH + H(+) [RHEA:11092]
  sn-glycerol 3-phosphate + NADP(+) = dihydroxyacetone phosphate + NADPH + H(+) [RHEA:11096]
